A KEGG organism pathway
Organism: Flavivirga abyssicola (Prokaryotes > Bacteria > Bacteroidota > Flavivirga)
Projected from a reference pathway through KEGG orthologs, so not all of it need apply to this organism.

[Reaction sequence 1]
Step 1: 3-Phospho-D-glycerate => 3-Phosphonooxypyruvate. 3-Phospho-D-glycerate + NAD+ <=> 3-Phosphonooxypyruvate + NADH + H+ (R01513, EC 1.1.1.95). Catalysed by D-3-phosphoglycerate dehydrogenase / 2-oxoglutarate reductase: Q4Q34_08750, Q4Q34_19360.
Step 2: 3-Phosphonooxypyruvate => O-Phospho-L-serine. O-Phospho-L-serine + 2-Oxoglutarate <=> 3-Phosphonooxypyruvate + L-Glutamate (R04173, EC 2.6.1.52). Catalysed by phosphoserine aminotransferase: serC (Q4Q34_19355).
Step 3: O-Phospho-L-serine => L-Serine. O-Phospho-L-serine + H2O <=> L-Serine + Orthophosphate (R00582, EC 3.1.3.3). Catalysed by phosphoserine phosphatase: serB (Q4Q34_18115).

[Reaction sequence 2 (genes listed for only part of it)]
Step 1: Formaldehyde => Glycerone. Reaction R01440. No gene is listed for this step.
Step 2: Glycerone => Glycerone phosphate. Reaction R01011. No gene is listed for this step.
Step 3: Glycerone phosphate <=> D-Fructose 1,6-bisphosphate. D-Fructose 1,6-bisphosphate <=> Glycerone phosphate + D-Glyceraldehyde 3-phosphate (R01068, EC 4.1.2.13). Catalysed by fructose-bisphosphate aldolase, class II: fbaA (Q4Q34_02885).
Step 4: D-Fructose 1,6-bisphosphate => D-Fructose 6-phosphate. D-Fructose 1,6-bisphosphate + H2O <=> D-Fructose 6-phosphate + Orthophosphate (R00762, EC 3.1.3.11). Catalysed by fructose-1,6-bisphosphatase I: fbp (Q4Q34_08835).

[Further reactions]
* Glycine => L-Serine. 5,10-Methylenetetrahydrofolate + Glycine + H2O <=> Tetrahydrofolate + L-Serine (R00945, EC 2.1.2.1). Catalysed by glycine hydroxymethyltransferase: glyA (Q4Q34_18385).
* 2-Phospho-D-glycerate <=> Phosphoenolpyruvate. 2-Phospho-D-glycerate <=> Phosphoenolpyruvate + H2O (R00658, EC 4.2.1.11). Catalysed by enolase 1/2/3: eno (Q4Q34_11610).
* Phosphoenolpyruvate => Oxaloacetate. Orthophosphate + Oxaloacetate <=> H2O + Phosphoenolpyruvate + CO2 (R00345, EC 4.1.1.31). Catalysed by phosphoenolpyruvate carboxylase: Q4Q34_08955.
* Oxaloacetate => (S)-Malate. (S)-Malate + NAD+ <=> Oxaloacetate + NADH + H+ (R00342, EC 1.1.1.37). Catalysed by malate dehydrogenase: mdh (Q4Q34_11765).
* Acetate <=> Acetyl phosphate. ATP + Acetate <=> ADP + Acetyl phosphate (R00315, EC 2.7.2.1). Catalysed by acetate kinase: Q4Q34_10225.
* Acetyl phosphate <=> Acetyl-CoA. Acetyl-CoA + Orthophosphate <=> CoA + Acetyl phosphate (R00230, EC 2.3.1.8). Catalysed by phosphate acetyltransferase: pta (Q4Q34_10230).
* Acetate <=> Acetyl-CoA. ATP + Acetate + CoA <=> AMP + Diphosphate + Acetyl-CoA (R00235, EC 6.2.1.1). Catalysed by acetyl-CoA synthetase: acs (Q4Q34_14700).
* (2R)-3-Sulfolactate => 3-Sulfopyruvate. (2R)-3-Sulfolactate + NAD+ <=> 3-Sulfopyruvate + NADH + H+ (R07136, EC 1.1.1.37). Catalysed by malate dehydrogenase: mdh.
* D-Fructose 6-phosphate => D-Fructose 1,6-bisphosphate. ATP + D-Fructose 6-phosphate <=> ADP + D-Fructose 1,6-bisphosphate (R00756, EC 2.7.1.11). Catalysed by 6-phosphofructokinase 1: pfkA (Q4Q34_18170).
* L-Serine => 5,10-Methylenetetrahydromethanopterin. L-Serine + 5,6,7,8-Tetrahydromethanopterin <=> 5,10-Methylenetetrahydromethanopterin + Glycine + H2O (R09099, EC 2.1.2.1). Catalysed by glycine hydroxymethyltransferase: glyA.
* 2-Phospho-D-glycerate <=> 3-Phospho-D-glycerate (R01518, EC 5.4.2.12). Catalysed by 2,3-bisphosphoglycerate-independent phosphoglycerate mutase: gpmI (Q4Q34_02655).

Name of this pathway: Methane metabolism - Flavivirga abyssicola
KEGG pathway fay00680
Class: Metabolism > Energy metabolism

[Modules complete in this genome]
* Serine biosynthesis, glycerate-3P => serine (M00020)
